Chemical carcinogenesis - receptor activation - Arvicanthis niloticus (African grass rat)
KEGG pathway anu05207
Organism: Arvicanthis niloticus (African grass rat) (Eukaryotes > Animals > Mammals > Rodents)
Derived from the reference map by orthology, which does not show that the pathway is active here.
Class: Human Diseases > Cancer: overview

## Interactions and regulation (reference wiring, genes placed by orthology)
* Key: -> activation, -| inhibition, => induced expression, =| repressed expression, --- binding, -+- dissociation, ..> indirect effect, -/- lost interaction, ... state change.
* Nicotine -> Chrna7; Chrna4/Chrnb2; Chrna3/Chrnb4; Chrna3/Chrnb2
* Chrna4/Chrnb2 -> Jak2
* Jak2 -> Stat3
* Stat3 => Ikbke; Ccnd1
* Chrna7 -> Arrb1/Arrb2; Jak2
* Arrb1/Arrb2 -> Src
* Src -> Raf1
* Raf1 -> Rb1
* Rb1 -/- E2f1
* E2f1 => Birc5; Xiap; Cdc6; Cdc25a
* 4-(N-Nitrosomethylamino)-1-(3-pyridyl)-1-butanone -> Chrna7; Chrna4/Chrnb2; Chrna3/Chrnb4; Chrna3/Chrnb2
* N'-Nitrosonornicotine -> Chrna7; Chrna4/Chrnb2; Chrna3/Chrnb4; Chrna3/Chrnb2
* Calcium cation -> Pik3cb group (Pik3cb, Pik3ca, Pik3cd, Pik3r3, Pik3r2, Pik3r1); Hras/Kras/Nras
* Pik3cb group -> Phosphatidylinositol-3,4,5-trisphosphate
* Phosphatidylinositol-3,4,5-trisphosphate -> Akt1/Akt2/Akt3
* Akt1/Akt2/Akt3 -> Mtor; Nfkb1/Rela; Birc5
* Hras/Kras/Nras -> Raf1
* Raf1 -> Map2k1/Map2k2 (phosphorylation)
* Map2k1/Map2k2 -> Mapk3/Mapk1 (phosphorylation)
* Mapk3/Mapk1 -> Fos; Jun; Myc group (Myc, 117695826 [MYC], 117695848 [MYC], 117696009 [MYC], 143437312 [MYC], 143437314 [MYC]); Bcl2
* Serotonin -> Prkca/Prkcb/Prkcg (indirect effect)
* Prkca/Prkcb/Prkcg -> Raf1
* Bombesin -> Prkca/Prkcb/Prkcg (indirect effect)
* L-Adrenaline -> Adrb1/Adrb2/Adrb3
* Adrb1/Adrb2/Adrb3 -> 117703732 [GNAS]/117703734 [GNAS]; Gnai2/Gnai3/Gnai1
* Gnai2/Gnai3/Gnai1 -> Pik3cb group
* Akt1/Akt2/Akt3 -| Bad (phosphorylation)
* 117703732 [GNAS]/117703734 [GNAS] -> Adcy1 group (Adcy1, Adcy2, Adcy3, Adcy4, Adcy5, Adcy6, Adcy7, Adcy8, Adcy9)
* Adcy1 group -> 3',5'-Cyclic AMP
* 3',5'-Cyclic AMP -> Prkacb/Prkaca
* Prkacb/Prkaca -> Creb1 group (Creb1, Atf2, Atf4, Creb3l3, Creb3l1, Creb3l4, Creb3, Creb3l2, Creb5, Atf6b) (phosphorylation)
* L-Noradrenaline -> Adrb1/Adrb2/Adrb3
* Nicotine -> Adrb1/Adrb2/Adrb3; Chrna9
* Chrna9 -> Pik3cb group
* Pik3cb group -> Rps6ka3 group (Rps6ka3, Rps6ka6, Rps6ka2, Rps6ka1)
* Akt1/Akt2/Akt3 -> Esr1/Esr2 (phosphorylation)
* Rps6ka3 group -> Esr1/Esr2
* 4-(N-Nitrosomethylamino)-1-(3-pyridyl)-1-butanone -> Adrb1/Adrb2/Adrb3; Chrna9
* Bisphenol A -> Esr1/Esr2
* Esr1/Esr2 -> Src
* Src -> Hras/Kras/Nras
* Mapk3/Mapk1 -> Esr1/Esr2 (phosphorylation)
* Estradiol-17beta -> Esr1/Esr2
* Bisphenol A -> Egfr
* Egfr -> Grb2
* Grb2 -> Sos2/Sos1
* Sos2/Sos1 -> Hras/Kras/Nras
* the complex of Vdr/Fos/Jun + Esr1/Esr2 => Chrna9; Ccnd3
* Arsenite/Sodium arsenite -> Egfr
* Egfr -> Pik3cb group
* Akt1/Akt2/Akt3 -> Mtor (indirect effect)
* Mtor -| Eif4ebp1 (phosphorylation)
* Mtor -> Rps6kb1/Rps6kb2 (phosphorylation)
* Progesterone -> Paqr7/Paqr8/Paqr5; Pgr; Ar
* Paqr7/Paqr8/Paqr5 -> Pik3cb group
* Medroxyprogesterone acetate -> Paqr7/Paqr8/Paqr5; the complex of Pgr + Src; Pgr; Ar
* the complex of Pgr + Src -> Pik3cb group; Grb2
* Pgr => Ccnd1; Tnfsf11; 117710476 [STAT5A]/117710053 [STAT5B]; Bcl6; Klf5; Klf4; Wnt1; Notch2; Jag1
* Esr1/Esr2 => Egf; Fgf16 group (Fgf16, Fgf22, Fgf3, Fgf4, Fgf5, Fgf7, Fgf17, Fgf9, Fgf18, Fgf6, Fgf8, Fgf20, Fgf10); Dll1/Dll4/Dll3
* 2,3,7,8-Tetrachlorodibenzodioxin -> Ahr
* Benzo[a]pyrene -> Ahr
* Hexachlorobenzene -> Ahr
* 3,3',4,4',5-Pentachlorobiphenyl -> Ahr
* DDT -> Nr1i3
* the complex of Ahr + Arnt => 117698968 [CYP1A1]; Cyp1b1; Ephx1 group (Ephx1, Ephx2, Ephx3, Ephx4, 117722048 [EPHX1], 143435923 [EPHX3]); Gsto2 group (Gsto2, Gsto1, Gstm4, Mgst2, Gstm3, Mgst1, Mgst3, Gstt2b, 117706587 [GST], 117706588 [GST], 117706589 [GST], 117706590 [GST], 117706591 [GST], 117706592 [GST], 117712654 [GST], 117712712 [GST], 117712791 [GST], 117722371 [GST], 117722373 [GST], 117722423 [GST], 117722532 [GST], 117722661 [GST], 117724528 [GST], 117724531 [GST], 117724532 [GST]); 117712352 [UGT] group (117712352 [UGT], 117712566 [UGT], 117712567 [UGT], 117712673 [UGT], 117712689 [UGT], 117712751 [UGT], 117712771 [UGT], 117712815 [UGT], 117712837 [UGT], 117712845 [UGT], 117712855 [UGT], 117722348 [UGT], 117722698 [UGT], 117722699 [UGT], 117722733 [UGT], 117722735 [UGT], 117722736 [UGT]); 117710642 [CYP2B]/117710646 [CYP2B]/117714125 [CYP2B]
* Bis(2-ethylhexyl)phthalate -> Ppara
* Di(2-ethylhexyl) adipate -> Ppara
* Nafenopin -> Ppara
* Clofibrate -> Ppara
* Phenobarbital -> Nr1i3
* Gemfibrozil -> Ppara
* Trichloroacetate -> Ppara
* the complex of Nr1i3 + Rxra/Rxrb/Rxrg => 117710642 [CYP2B]/117710646 [CYP2B]/117714125 [CYP2B]; Cyp1a2/117698968 [CYP1A1]/117698970 [CYP1A2]
* Ppara --- Rxra/Rxrb/Rxrg

## Genes
* 117712352: UDP-glucuronosyltransferase 2B1 [K00699; EC 2.4.1.17]
* 117712566: UDP-glucuronosyltransferase 2A3 [K00699; EC 2.4.1.17]
* 117712567: UDP-glucuronosyltransferase 2B17-like isoform X1 [K00699; EC 2.4.1.17]
* 117712673: UDP-glucuronosyltransferase 2B1-like [K00699; EC 2.4.1.17]
* 117712689: UDP-glucuronosyltransferase 2B17 [K00699; EC 2.4.1.17]
* 117712751: UDP-glucuronosyltransferase 2A2 isoform X2 [K00699; EC 2.4.1.17]
* 117712771: UDP-glucuronosyltransferase 2B17-like [K00699; EC 2.4.1.17]
* 117712815: UDP-glucuronosyltransferase 2B1-like isoform X1 [K00699; EC 2.4.1.17]
* 117712837: UDP-glucuronosyltransferase 2B4-like [K00699; EC 2.4.1.17]
* 117712845: UDP-glucuronosyltransferase 2B1-like [K00699; EC 2.4.1.17]
* 117712855: UDP-glucuronosyltransferase 2B1-like [K00699; EC 2.4.1.17]
* 117722348: glucuronosyltransferase [K00699; EC 2.4.1.17]
* 117722698: UDP-glucuronosyltransferase 1A6-like isoform X2 [K00699; EC 2.4.1.17]
* 117722699: UDP-glucuronosyltransferase 1A9-like [K00699; EC 2.4.1.17]
* 117722733: UDP-glucuronosyltransferase 1A9-like isoform X3 [K00699; EC 2.4.1.17]
* 117722735: UDP-glucuronosyltransferase 1A1 isoform X3 [K00699; EC 2.4.1.17]
* 117722736: glucuronosyltransferase [K00699; EC 2.4.1.17]
* Gsto2 (117704700): glutathione S-transferase omega-2 [K00799; EC 2.5.1.18]
* Gsto1 (117704706): glutathione S-transferase omega-1 [K00799; EC 2.5.1.18]
* 117706587: glutathione S-transferase Mu 1 [K00799; EC 2.5.1.18]
* 117706588: glutathione S-transferase Mu 2 [K00799; EC 2.5.1.18]
* 117706589: glutathione S-transferase Mu 7 isoform X2 [K00799; EC 2.5.1.18]
* 117706590: glutathione S-transferase Mu 2-like isoform X1 [K00799; EC 2.5.1.18]
* 117706591: glutathione S-transferase Mu 3 [K00799; EC 2.5.1.18]
* 117706592: glutathione S-transferase Mu 6 isoform X1 [K00799; EC 2.5.1.18]
* Gstm4 (117706595): glutathione S-transferase Mu 4 [K00799; EC 2.5.1.18]
* Mgst2 (117707482): microsomal glutathione S-transferase 2 [K00799; EC 2.5.1.18]
* Gstm3 (117707765): glutathione S-transferase Mu 3 [K00799; EC 2.5.1.18]
* 117712654: glutathione S-transferase alpha-4 [K00799; EC 2.5.1.18]
* 117712712: glutathione S-transferase alpha-2-like [K00799; EC 2.5.1.18]
* 117712791: glutathione S-transferase alpha-2 [K00799; EC 2.5.1.18]
* Mgst1 (117715441): microsomal glutathione S-transferase 1 [K00799; EC 2.5.1.18]
* Mgst3 (117716150): microsomal glutathione S-transferase 3 [K00799; EC 2.5.1.18]
* 117722371: glutathione S-transferase A3 [K00799; EC 2.5.1.18]
* 117722373: glutathione S-transferase-like isoform X3 [K00799; EC 2.5.1.18]
* 117722423: glutathione S-transferase-like isoform X1 [K00799; EC 2.5.1.18]
* 117722532: glutathione S-transferase alpha-3 [K00799; EC 2.5.1.18]
* 117722661: glutathione S-transferase A6 isoform X1 [K00799; EC 2.5.1.18]
* 117724528: glutathione S-transferase theta-3 [K00799; EC 2.5.1.18]
* 117724531: glutathione S-transferase theta-1 isoform X2 [K00799; EC 2.5.1.18]
* 117724532: glutathione S-transferase theta-4 [K00799; EC 2.5.1.18]
* Gstt2b (117724949): glutathione S-transferase theta-2B [K00799; EC 2.5.1.18]
* Pik3cb (117693421): phosphatidylinositol 4,5-bisphosphate 3-kinase catalytic subunit beta isoform [K00922; EC 2.7.1.153]
* Pik3ca (117706649): phosphatidylinositol 4,5-bisphosphate 3-kinase catalytic subunit alpha isoform [K00922; EC 2.7.1.153]
* Pik3cd (117708986): phosphatidylinositol 4,5-bisphosphate 3-kinase catalytic subunit delta isoform isoform X1 [K00922; EC 2.7.1.153]
* 117722048: epoxide hydrolase 1 [K01253; EC 3.3.2.9]
* Ephx1 (117722080): epoxide hydrolase 1 [K01253; EC 3.3.2.9]
* Bad (117706557): bcl2-associated agonist of cell death isoform X1 [K02158]
* Bcl2 (117716348): apoptosis regulator Bcl-2 isoform X1 [K02161]
* Cdc6 (117710553): cell division control protein 6 [K02213]
* Nfkb1 (117707042): nuclear factor NF-kappa-B p105 subunit isoform X1 [K02580]
* Pik3r3 (117708961): phosphatidylinositol 3-kinase regulatory subunit gamma isoform X1 [K02649]
* Pik3r2 (117721973): phosphatidylinositol 3-kinase regulatory subunit beta isoform X1 [K02649]
* Pik3r1 (117723761): phosphatidylinositol 3-kinase regulatory subunit alpha isoform X2 [K02649]
* Prkca (117709948): protein kinase C alpha type isoform X1 [K02677; EC 2.7.11.13]
* Hras (117706664): GTPase HRas isoform X1 [K02833]
* Sos2 (117716781): son of sevenless homolog 2 isoform X1 [K03099]
* Sos1 (117716983): son of sevenless homolog 1 isoform X1 [K03099]
* Wnt1 (117719132): proto-oncogene Wnt-1 [K03209]
* 117694347: LOW QUALITY PROTEIN: heat shock protein HSP 90-beta-like [K04079]
* 117695077: LOW QUALITY PROTEIN: heat shock protein HSP 90-beta-like [K04079]
* Hsp90aa1 (117697557): heat shock protein HSP 90-alpha [K04079]
* 117721709: heat shock protein HSP 90-beta-like [K04079]
* Hsp90ab1 (117722670): heat shock protein HSP 90-beta [K04079]
* Hsp90aa1 (143436766): heat shock protein HSP 90-alpha [K04079]
* Adrb1 (117724294): beta-1 adrenergic receptor [K04141]
* Adrb2 (117719510): beta-2 adrenergic receptor [K04142]
* Adrb3 (117721874): beta-3 adrenergic receptor isoform X1 [K04143]
* Cacna1a (117722924): voltage-dependent P/Q-type calcium channel subunit alpha-1A [K04344]
* Prkacb (117706647): cAMP-dependent protein kinase catalytic subunit beta isoform X1 [K04345; EC 2.7.11.11]
* Prkaca (117723055): cAMP-dependent protein kinase catalytic subunit alpha isoform X2 [K04345; EC 2.7.11.11]
* Egf (117707556): pro-epidermal growth factor isoform X1 [K04357]
* Fgf16 (117694706): fibroblast growth factor 16 [K04358]
* Fgf22 (117696425): fibroblast growth factor 22 [K04358]
* Fgf3 (117696768): fibroblast growth factor 3 [K04358]
* Fgf4 (117697008): fibroblast growth factor 4 [K04358]
* Fgf5 (117699942): fibroblast growth factor 5 [K04358]
* Fgf7 (117703422): fibroblast growth factor 7 [K04358]
* Fgf17 (117705560): fibroblast growth factor 17 isoform X1 [K04358]
* Fgf9 (117706309): fibroblast growth factor 9 [K04358]
* Fgf18 (117710953): fibroblast growth factor 18 [K04358]
* Fgf6 (117715525): fibroblast growth factor 6 [K04358]
* Fgf8 (117715766): fibroblast growth factor 8 isoform X1 [K04358]
* Fgf20 (117721842): fibroblast growth factor 20 [K04358]
* Fgf10 (117724025): fibroblast growth factor 10 [K04358]
* Fgf22 (143435888): fibroblast growth factor [K04358]
* Fgf5 (143439598): fibroblast growth factor [K04358]
* Egfr (117712744): epidermal growth factor receptor [K04361; EC 2.7.10.1]
* Grb2 (117711195): growth factor receptor-bound protein 2 [K04364]
* Raf1 (117715476): RAF proto-oncogene serine/threonine-protein kinase isoform X2 [K04366; EC 2.7.11.1]
* Map2k1 (117699009): dual specificity mitogen-activated protein kinase kinase 1 [K04368; EC 2.7.12.2]
* Map2k1 (143439404): dual specificity mitogen-activated protein kinase kinase 1 [K04368; EC 2.7.12.2]
* Map2k2 (117696143): dual specificity mitogen-activated protein kinase kinase 2 isoform X1 [K04369; EC 2.7.12.2]
* Map2k2 (143435803): dual specificity mitogen-activated protein kinase kinase 2 isoform X1 [K04369; EC 2.7.12.2]
* Mapk3 (117693439): mitogen-activated protein kinase 3 [K04371; EC 2.7.11.24]
* Mapk1 (117717711): mitogen-activated protein kinase 1 [K04371; EC 2.7.11.24]
* Rps6ka3 (117694159): ribosomal protein S6 kinase alpha-3 isoform X1 [K04373; EC 2.7.11.1]
* Rps6ka6 (117695270): ribosomal protein S6 kinase alpha-6 isoform X1 [K04373; EC 2.7.11.1]
* Rps6ka2 (117700123): ribosomal protein S6 kinase alpha-2 isoform X1 [K04373; EC 2.7.11.1]
* Rps6ka1 (117709038): ribosomal protein S6 kinase alpha-1 [K04373; EC 2.7.11.1]
* Rps6ka2 (143440021): ribosomal protein S6 kinase alpha-2 isoform X1 [K04373; EC 2.7.11.1]
* Atf4 (117719125): cyclic AMP-dependent transcription factor ATF-4 [K04374]
* 117695826: Myc proto-oncogene protein [K04377]
* 117695848: Myc proto-oncogene protein [K04377]
* 117696009: myc proto-oncogene protein-like [K04377]
* Myc (117719150): myc proto-oncogene protein [K04377]
* 143437312: myc proto-oncogene protein-like [K04377]
* 143437314: myc proto-oncogene protein-like [K04377]
* Fos (117697448): proto-oncogene c-Fos [K04379]
* Fos (143436951): protein c-Fos [K04379]
* Arrb1 (117710144): beta-arrestin-1 isoform X1 [K04439]
* Arrb2 (117711031): beta-arrestin-2 [K04439]
* Jak2 (117713084): tyrosine-protein kinase JAK2 [K04447; EC 2.7.10.2]
* Jun (117709069): transcription factor AP-1 [K04448]
* Atf2 (117703314): cyclic AMP-dependent transcription factor ATF-2 isoform X1 [K04450]
* Akt1 (117697536): RAC-alpha serine/threonine-protein kinase isoform X1 [K04456; EC 2.7.11.1]
* Akt2 (117706636): RAC-beta serine/threonine-protein kinase isoform X1 [K04456; EC 2.7.11.1]
* Akt3 (117721481): RAC-gamma serine/threonine-protein kinase isoform X1 [K04456; EC 2.7.11.1]
* Akt1 (143436721): RAC-alpha serine/threonine-protein kinase [K04456; EC 2.7.11.1]
* Ccnd1 (117711496): G1/S-specific cyclin-D1 isoform X1 [K04503]
* Gnai2 (117693315): guanine nucleotide-binding protein G(i) subunit alpha-2 [K04630]
* Gnai3 (117706851): guanine nucleotide-binding protein G(i) subunit alpha [K04630]
* Gnai1 (117720623): guanine nucleotide-binding protein G(i) subunit alpha-1 [K04630]
* 117703732: guanine nucleotide-binding protein G(s) subunit alpha [K04632]
* 117703734: guanine nucleotide-binding protein G(s) subunit alpha [K04632]
* Rps6kb1 (117710017): ribosomal protein S6 kinase beta-1 isoform X1 [K04688; EC 2.7.11.1]
* Rps6kb2 (117714029): ribosomal protein S6 kinase beta-2 isoform X1 [K04688; EC 2.7.11.1]
* Stat3 (117710477): signal transducer and activator of transcription 3 isoform X1 [K04692]
* Xiap (117694154): E3 ubiquitin-protein ligase XIAP [K04725; EC 2.3.2.27]
* Rela (117722582): transcription factor p65 [K04735]
* Chrna3 (143439236): nicotinic acetylcholine receptor alpha-3 [K04805]
* Chrna4 (117704491): nicotinic acetylcholine receptor alpha-4 [K04806]
* Chrna7 (117694663): neuronal acetylcholine receptor subunit alpha-7 [K04809]
* Chrna9 (117713017): nicotinic acetylcholine receptor alpha-9 [K04810]
* Chrnb2 (117706898): nicotinic acetylcholine receptor beta-2 [K04813]
* Chrnb4 (143439238): nicotinic acetylcholine receptor beta-4 [K04815]
* Cacna1b (117710818): voltage-dependent N-type calcium channel subunit alpha-1B isoform X1 [K04849]
* Cacna1c (117715086): voltage-dependent L-type calcium channel subunit alpha-1C [K04850]
* Cacna1d (117705045): voltage-dependent L-type calcium channel subunit alpha-1D isoform X1 [K04851]
* Cacna1f (117695376): voltage-dependent L-type calcium channel subunit alpha-1F isoform X1 [K04853]
* Cacna1s (117716104): voltage-dependent L-type calcium channel subunit alpha-1S isoform X1 [K04857]
* Vegfa (117722213): vascular endothelial growth factor A isoform X1 [K05448]
* Tnfsf11 (117705932): tumor necrosis factor ligand superfamily member 11 isoform X1 [K05473]
* Src (117703400): proto-oncogene tyrosine-protein kinase Src isoform X1 [K05704; EC 2.7.10.2]
* Creb1 (117705049): cyclic AMP-responsive element-binding protein 1 isoform X1 [K05870]
* Dll1 (117700281): delta-like protein 1 [K06051]
* Dll4 (117703466): delta-like protein 4 [K06051]
* Dll3 (117719065): delta-like protein 3 [K06051]
* Dll1 (143440000): delta [K06051]
* Jag1 (117703754): protein jagged-1 [K06052]
* Rb1 (117705264): retinoblastoma-associated protein [K06618]
* Cdc25a (117693812): M-phase inducer phosphatase 1 isoform X2 [K06645; EC 3.1.3.48]
* Mtor (117709409): serine/threonine-protein kinase mTOR [K07203; EC 2.7.11.1]
* Eif4ebp1 (117721241): eukaryotic translation initiation factor 4E-binding protein 1 [K07205]
* Ikbke (117716315): inhibitor of nuclear factor kappa-B kinase subunit epsilon isoform X1 [K07211; EC 2.7.11.10]
* Ppara (117718753): peroxisome proliferator-activated receptor alpha [K07294]
* 117698968: cytochrome P450 family 1 subfamily A1 [K07408; EC 1.14.14.1]
* 117698970: cytochrome P450 family 1 subfamily A2 [K07409; EC 1.14.14.1]
* Cyp1a2 (143439338): cytochrome P450 1A2 [K07409; EC 1.14.14.1]
* Cyp1b1 (117716952): cytochrome P450 1B1 isoform X1 [K07410; EC 1.14.14.1]
* 117710642: cytochrome P450 2B1 [K07412; EC 1.14.14.1]
* 117710646: cytochrome P450 2B9-like isoform X1 [K07412; EC 1.14.14.1]
* 117714125: cytochrome P450 2B19 [K07412; EC 1.14.14.1]
* Kras (117714902): GTPase KRas isoform X1 [K07827]
* Nras (117706966): GTPase NRas [K07828]
* Adcy1 (117712590): adenylate cyclase type 1 isoform X1 [K08041; EC 4.6.1.1]
* Adcy2 (117723703): adenylate cyclase type 2 [K08042; EC 4.6.1.1]
* Adcy3 (117716811): adenylate cyclase type 3 isoform X1 [K08043; EC 4.6.1.1]
* Adcy4 (117704978): adenylate cyclase type 4 isoform X1 [K08044; EC 4.6.1.1]
* Adcy5 (117717749): adenylate cyclase type 5 [K08045; EC 4.6.1.1]
* Adcy6 (117718589): adenylate cyclase type 6 [K08046; EC 4.6.1.1]
* Adcy7 (117723273): adenylate cyclase type 7 [K08047; EC 4.6.1.1]
* Adcy8 (117718712): adenylate cyclase type 8 isoform X1 [K08048; EC 4.6.1.1]
* Adcy9 (117710708): adenylate cyclase type 9 [K08049; EC 4.6.1.1]
* Rxra (117703056): retinoic acid receptor RXR-alpha [K08524]
* Rxrb (117724480): retinoic acid receptor RXR-beta isoform X1 [K08525]
* Rxrg (117716555): retinoic acid receptor RXR-gamma isoform X1 [K08526]
* Vdr (117718524): vitamin D3 receptor isoform X1 [K08539]
* Nr1i3 (117721545): nuclear receptor subfamily 1 group I member 3 isoform X1 [K08541]
* Esr1 (117700168): estrogen receptor isoform X1 [K08550]
* Esr1 (143440109): estrogen receptor isoform X1 [K08550]
* Esr2 (117697284): estrogen receptor beta isoform X1 [K08551]
* Esr2 (143437087): estrogen receptor beta isoform X1 [K08551]
* Pgr (117699971): progesterone receptor isoform X1 [K08556]
* Pgr (143439686): progesterone receptor [K08556]
* Ar (117694561): androgen receptor [K08557]
* Ephx2 (117706330): bifunctional epoxide hydrolase 2 isoform X1 [K08726; EC 3.3.2.10, 3.1.3.76]
* Birc5 (117711130): baculoviral IAP repeat-containing protein 5 [K08731]
* Creb5 (117720600): cyclic AMP-responsive element-binding protein 5 isoform X1 [K09047]
* Creb3l3 (117696466): cyclic AMP-responsive element-binding protein 3-like protein 3 [K09048]
* Creb3l1 (117704442): cyclic AMP-responsive element-binding protein 3-like protein 1 [K09048]
* Creb3l4 (117707799): cyclic AMP-responsive element-binding protein 3-like protein 4 isoform X1 [K09048]
* Creb3 (117709015): cyclic AMP-responsive element-binding protein 3 [K09048]
* Creb3l2 (117720532): cyclic AMP-responsive element-binding protein 3-like protein 2 isoform X1 [K09048]
* Creb3l3 (143435805): cyclic AMP-responsive element-binding protein 3-like protein 3 [K09048]
* Atf6b (117724754): cyclic AMP-dependent transcription factor ATF-6 beta [K09049]
* Ahr (117717235): aryl hydrocarbon receptor [K09093]
* Arnt (117707489): aryl hydrocarbon receptor nuclear translocator isoform X1 [K09097]
* Klf5 (117706068): Krueppel-like factor 5 [K09206]
* Hsp90b1 (117696239): endoplasmin [K09487]
* Hsp90b1 (143436032): endoplasmin [K09487]
* Ccnd3 (117722295): G1/S-specific cyclin-D3 [K10152]
* 117710476: signal transducer and activator of transcription 5A [K11223]
* 117710053: signal transducer and activator of transcription 5B [K11224]
* Kpnb1 (117709964): importin subunit beta-1 [K14293]
* Kpna6 (117709207): importin subunit alpha-6/7 [K15042]
* Kpna5 (117724773): importin subunit alpha-6/7 [K15042]
* Kpna2 (117711111): importin subunit alpha-1/8 [K15043]
* Kpna7 (143438260): importin subunit alpha-1/8 [K15043]
* Bcl6 (117717777): B-cell lymphoma 6 protein [K15618]
* Ptges3 (117696442): cytosolic prostaglandin-E synthase [K15730; EC 5.3.99.3]
* E2f1 (117702649): transcription factor E2F1 [K17454]
* Aip (117705725): AH receptor-interacting protein isoform X1 [K17767]
* Aipl1 (117711362): aryl-hydrocarbon-interacting protein-like 1 isoform X1 [K17767]
* Klf4 (117708647): Krueppel-like factor 4 isoform X1 [K17846]
* Fgf2 (117706759): fibroblast growth factor 2 [K18497]
* Prkcb (117717067): protein kinase C beta type isoform X1 [K19662; EC 2.7.11.13]
* Prkcg (117701003): protein kinase C gamma type isoform X1 [K19663; EC 2.7.11.13]
* Prkcg (143440904): protein kinase C gamma type [K19663; EC 2.7.11.13]
* Notch2 (117706733): neurogenic locus notch homolog protein 2 [K20994]
* Ephx3 (143435920): LOW QUALITY PROTEIN: epoxide hydrolase 3 [K22368; EC 3.3.2.10]
* 143435923: LOW QUALITY PROTEIN: epoxide hydrolase 3-like [K22368; EC 3.3.2.10]
* Ephx4 (117712896): epoxide hydrolase 4 [K22369; EC 3.3.-.-]
* Kpna3 (117705351): importin subunit alpha-4/3 [K23583]
* Kpna4 (117706864): importin subunit alpha-4/3 [K23583]
* Kpna1 (117717706): importin subunit alpha-5 [K23940]
* Paqr7 (117709643): membrane progestin receptor alpha [K25039]
* Paqr8 (117722484): membrane progestin receptor beta [K25040]
* Paqr5 (117699499): membrane progestin receptor gamma [K25041]
